EMBL GEMs Arsenicicoccus bolidensis DSM 15745: Glycine, serine, alanine, and threonine metabolism
Organism: Arsenicicoccus bolidensis DSM 15745
4 reactions and 4 genes.
The model file names no subsystems; reactions are grouped by the subsystem or pathway that their identifiers have in BiGG, VMH, KEGG or MetaCyc, so a group may be only a fragment of its pathway.

reaction | equation | compartment | EC | gene rule | PMID
GLYATi: Glycine C acetyltransferase  irreversible | L-2-Amino-3-oxobutanoate + Coenzyme A -> Acetyl-CoA + Glycine | cytosol | 2.3.1.37 | WP_029210487.1 | -
HSDx | L-Homoserine + Nicotinamide adenine dinucleotide <-> L-Aspartate 4-semialdehyde + H+ + Nicotinamide adenine dinucleotide - reduced | cytosol | 1.1.1.3 | WP_084412503.1 | -
THRA2i: L-allo-Threonine Aldolase | L-Allo-threonine -> Acetaldehyde + Glycine | cytosol | 4.1.2.5 | WP_029212935.1 | -
THRAi: Threonine aldolase | L-Threonine -> Acetaldehyde + Glycine | cytosol | 4.1.2.5 | WP_019285672.1 or WP_029212935.1 | -